# Pseudomonas asiatica RYYT.1b

Carbohydrate-active enzymes of this genome, by CAZy family (locus or protein name [GenBank protein]).
Taxonomy ID: 2219225
Lineage: cellular organisms; Bacteria; Pseudomonadati; Pseudomonadota; Gammaproteobacteria; Pseudomonadales; Pseudomonadaceae; Pseudomonas
Glycoside Hydrolases (GH) in 31 proteins; GlycosylTransferases (GT) in 43 proteins; Polysaccharide Lyases (PL) in 4 proteins; Carbohydrate Esterases (CE) in 2 proteins; Auxiliary Activitys (AA) in 1 proteins; Carbohydrate-Binding Modules (CBM) in 8 proteins

GH3 (2): QQ994_08325 (NagZ) [WJD72954.1]; QQ994_22405 (BglX) [WJD69333.1]
GH5 (1): QQ994_06165 [WJD72944.1]
GH8 (1): QQ994_16825 (BcsZ) [WJD68289.1]
GH13 (4): QQ994_17900 [WJD68491.1]; QQ994_17935 [WJD68498.1]; QQ994_17930 (TreS) [WJD68497.1]; QQ994_13285 (TreS) [WJD72809.1]
GH15 (1): QQ994_17840 [WJD68480.1]
GH17 (1): QQ994_06435 [WJD71510.1]
GH17+GT2 (1): QQ994_05685 [WJD71370.1]
GH23 (4): QQ994_08255 [WJD71842.1]; QQ994_15245 [WJD67991.1]; QQ994_09060 [WJD71989.1]; QQ994_05185 (MltF) [WJD71271.1]
GH23+CBM50+CBM50 (1): QQ994_18410 [WJD68585.1]
GH50 (1): QQ994_21410 [WJD69149.1]
GH73 (1): QQ994_19640 (FlgJ) [WJD68819.1]
GH77 (1): QQ994_17895 (MalQ) [WJD68490.1]
GH102 (1): QQ994_25300 [WJD69880.1]
GH103 (2): QQ994_24460 (MltB) [WJD69718.1]; QQ994_24425 [WJD69711.1]
GH104 (1): QQ994_11605 [WJD72477.1]
GH148 (1): QQ994_13560 [WJD72863.1]
GH186 (1): QQ994_25570 [WJD69930.1]
GHnc (3): QQ994_10005 [WJD72167.1]; QQ994_07255 (MltG) [WJD71662.1]; QQ994_24455 [WJD69717.1]
GT2 (10): QQ994_19620 [WJD68815.1]; QQ994_06715 [WJD71564.1]; QQ994_13575 [WJD72866.1]; QQ994_13975 [WJD67747.1]; QQ994_13600 [WJD72871.1]; QQ994_23185 [WJD69479.1]; QQ994_13310 [WJD72814.1]; QQ994_25565 (MdoH) [WJD69929.1]; QQ994_13585 [WJD72868.1]; QQ994_16835 (BcsA) [WJD68291.1]
GT2+GT2 (2): QQ994_19590 [WJD68809.1]; QQ994_19625 [WJD68816.1]
GT4 (8): QQ994_01645 [WJD70611.1]; QQ994_08220 [WJD71836.1]; QQ994_22595 [WJD69370.1]; QQ994_25145 [WJD69850.1]; QQ994_06655 [WJD71553.1]; QQ994_13595 [WJD72870.1]; QQ994_25120 [WJD69845.1]; QQ994_04030 [WJD71052.1]
GT5 (1): QQ994_17885 (GlgA) [WJD68488.1]
GT9 (2): QQ994_01635 (WaaF) [WJD70609.1]; QQ994_01640 (WaaC) [WJD70610.1]
GT19 (1): QQ994_05800 (LpxB) [WJD71393.1]
GT26 (1): QQ994_13605 [WJD72872.1]
GT28 (1): QQ994_22935 (MurG) [WJD69437.1]
GT30 (1): QQ994_25070 (WaaA) [WJD69835.1]
GT35 (1): QQ994_25650 [WJD69945.1]
GT51 (4): QQ994_26040 (MtgA) [WJD70020.1]; QQ994_25925 [WJD69997.1]; QQ994_02900 (PbpC) [WJD70847.1]; QQ994_23825 (MrcB) [WJD69598.1]
GT104 (1): QQ994_06965 (EarP) [WJD71612.1]
GT119 (2): QQ994_24465 (RodA) [WJD73046.1]; QQ994_22940 (FtsW) [WJD73032.1]
GT121 (2): QQ994_06710 [WJD71563.1]; QQ994_25110 [WJD69843.1]
GTnc (5): QQ994_19375 [WJD68768.1]; QQ994_25125 [WJD69846.1]; QQ994_12960 (NrfB) [WJD72746.1]; QQ994_19370 [WJD68767.1]; QQ994_25130 [WJD69847.1]
PL5 (1): QQ994_23215 [WJD69484.1]
PL7 (2): QQ994_17230 [WJD68369.1]; QQ994_11585 [WJD72473.1]
PLnc (1): QQ994_06650 [WJD71552.1]
CE4 (1): QQ994_19120 (PuuE) [WJD68720.1]
CE11 (1): QQ994_22905 (LpxC) [WJD69431.1]
AA10+CBM73 (1): QQ994_25870 (GbpA) [WJD69987.1]
CBM48+GH13 (3): QQ994_17925 (GlgB) [WJD68496.1]; QQ994_17910 (GlgX) [WJD68493.1]; QQ994_17890 (TreZ) [WJD68489.1]
CBM50 (3): QQ994_24915 [WJD69804.1]; QQ994_01160 (LysM) [WJD70520.1]; QQ994_05885 [WJD71409.1]